Pathway: One carbon pool by folate - Celeribacter ethanolicus
KEGG pathway ceh00670
Organism: Celeribacter ethanolicus (Prokaryotes > Bacteria > Alphaproteobacteria > Celeribacter)
Derived from the reference map by orthology, which does not show that the pathway is active here.
Class: Metabolism > Metabolism of cofactors and vitamins

[C1-unit interconversion, prokaryotes (module M00140, partly present)]
(1) Tetrahydrofolate <=> 5,10-Methylenetetrahydrofolate. 5,10-Methylenetetrahydrofolate + Glycine + H2O <=> Tetrahydrofolate + L-Serine (R00945, EC 2.1.2.1). Catalysed by glycine hydroxymethyltransferase: glyA (CEW89_15810), glyA (CEW89_18410).
(2) 5,10-Methylenetetrahydrofolate <=> 5,10-Methenyltetrahydrofolate. 5,10-Methylenetetrahydrofolate + NADP+ <=> 5,10-Methenyltetrahydrofolate + NADPH (R01220, EC 1.5.1.5). Catalysed by methylenetetrahydrofolate dehydrogenase (NADP+) / methenyltetrahydrofolate cyclohydrolase: CEW89_15755, CEW89_17295, CEW89_17530.
(3) 5,10-Methenyltetrahydrofolate <=> 10-Formyltetrahydrofolate. 5,10-Methenyltetrahydrofolate + H2O <=> 10-Formyltetrahydrofolate + H+ (R01655, EC 3.5.4.9). Catalysed by methylenetetrahydrofolate dehydrogenase (NADP+) / methenyltetrahydrofolate cyclohydrolase: CEW89_15755, CEW89_17295, CEW89_17530.
(4) 10-Formyltetrahydrofolate <=> Tetrahydrofolate. Reaction R00943. No gene is listed for this step.

[Methionine degradation (module M00035, partly present)]
(1) L-Methionine => S-Adenosyl-L-methionine. Orthophosphate + Diphosphate + S-Adenosyl-L-methionine <=> ATP + L-Methionine + H2O (R00177, EC 2.5.1.6). Catalysed by S-adenosylmethionine synthetase: CEW89_16830.
(2) S-Adenosyl-L-methionine => S-Adenosyl-L-homocysteine. S-Adenosyl-L-methionine + DNA cytosine <=> S-Adenosyl-L-homocysteine + 5-Methylcytosine in DNA (R04858, EC 2.1.1.37). Catalysed by DNA (cytosine-5)-methyltransferase 1: CEW89_12285.
(3) S-Adenosyl-L-homocysteine => L-Homocysteine. S-Adenosyl-L-homocysteine + H2O <=> Adenosine + L-Homocysteine (R00192, EC 3.13.2.1). Catalysed by adenosylhomocysteinase: CEW89_13035.
(4) L-Serine + L-Homocysteine => L-Cystathionine. Reaction R01290. No gene is listed for this step.

[Further reactions]
- Betaine aldehyde => Betaine. Betaine aldehyde + NAD+ + H2O <=> Betaine + NADH + 2 H+ (R02565, EC 1.2.1.8). Catalysed by betaine-aldehyde dehydrogenase: CEW89_13845.
- Betaine aldehyde => Betaine. Betaine aldehyde + NADP+ + H2O <=> Betaine + NADPH + 2 H+ (R02566, EC 1.2.1.8). Catalysed by betaine-aldehyde dehydrogenase: CEW89_13845.
- 5-Methyltetrahydrofolate <=> Tetrahydrofolate. 5-Methyltetrahydrofolate + L-Homocysteine <=> Tetrahydrofolate + L-Methionine (R00946, EC 2.1.1.13). Catalysed by 5-methyltetrahydrofolate--homocysteine methyltransferase: CEW89_03425, CEW89_06145.
- Tetrahydrofolate <=> 5,10-Methylenetetrahydrofolate. [Protein]-S8-aminomethyldihydrolipoyllysine + Tetrahydrofolate <=> Dihydrolipoylprotein + 5,10-Methylenetetrahydrofolate + Ammonia (R04125, EC 2.1.2.10). Catalysed by glycine cleavage system T protein (aminomethyltransferase): gcvT (CEW89_16610), CEW89_17230, CEW89_17315.
- 5,10-Methylenetetrahydrofolate <=> Dihydrofolate. dUMP + 5,10-Methylenetetrahydrofolate <=> Dihydrofolate + dTMP (R02101, EC 2.1.1.45). Catalysed by thymidylate synthase: CEW89_08130.
- Dihydrofolate <=> Tetrahydrofolate. Tetrahydrofolate + NAD+ <=> Dihydrofolate + NADH + H+ (R00936, EC 1.5.1.3). Catalysed by dihydrofolate reductase: CEW89_08125.
- Dihydrofolate <=> Tetrahydrofolate. Tetrahydrofolate + NADP+ <=> Dihydrofolate + NADPH + H+ (R00939, EC 1.5.1.3). Catalysed by dihydrofolate reductase: CEW89_08125.
- 5,10-Methylenetetrahydrofolate => 5-Methyltetrahydrofolate. 5-Methyltetrahydrofolate + NAD+ <=> 5,10-Methylenetetrahydrofolate + NADH + H+ (R07168, EC 1.5.1.54). Catalysed by methylenetetrahydrofolate reductase (NADH): metF (CEW89_08235).
- 5,10-Methenyltetrahydrofolate => Folinic acid. Folinic acid <=> 5,10-Methenyltetrahydrofolate + H2O (R02300, EC 2.1.2.10). Catalysed by glycine cleavage system T protein (aminomethyltransferase): gcvT, CEW89_17230, CEW89_17315.
- Folinic acid => 5,10-Methenyltetrahydrofolate. ATP + Folinic acid + H+ <=> ADP + Orthophosphate + 5,10-Methenyltetrahydrofolate (R02301, EC 6.3.3.2). Catalysed by 5-formyltetrahydrofolate cyclo-ligase: CEW89_19105.
- 5,10-Methenyltetrahydrofolate => Tetrahydrofolate. 5'-Phosphoribosylglycinamide + 5,10-Methenyltetrahydrofolate + H2O <=> 5'-Phosphoribosyl-N-formylglycinamide + Tetrahydrofolate (R04326, EC 2.1.2.2). Catalysed by phosphoribosylglycinamide formyltransferase 1: CEW89_03095.
- 10-Formyltetrahydrofolate => Tetrahydrofolate. 10-Formyltetrahydrofolate + H2O <=> Formate + Tetrahydrofolate (R00944, EC 3.5.1.10). Catalysed by formyltetrahydrofolate deformylase: purU (CEW89_07870), purU (CEW89_15760), purU (CEW89_17300).
- 10-Formyltetrahydrofolate <=> Tetrahydrofolate. 10-Formyltetrahydrofolate + 5'-Phosphoribosylglycinamide <=> Tetrahydrofolate + 5'-Phosphoribosyl-N-formylglycinamide (R04325, EC 2.1.2.2). Catalysed by phosphoribosylglycinamide formyltransferase 1: CEW89_03095.
- 10-Formyltetrahydrofolate <=> Tetrahydrofolate. 10-Formyltetrahydrofolate + 1-(5'-Phosphoribosyl)-5-amino-4-imidazolecarboxamide <=> Tetrahydrofolate + 1-(5'-Phosphoribosyl)-5-formamido-4-imidazolecarboxamide (R04560, EC 2.1.2.3). Catalysed by phosphoribosylaminoimidazolecarboxamide formyltransferase / IMP cyclohydrolase: CEW89_11720.
- Folate => Tetrahydrofolate. Tetrahydrofolate + 2 NAD+ <=> Folate + 2 NADH + 2 H+ (R00937, EC 1.5.1.3). Catalysed by dihydrofolate reductase: CEW89_08125.
- Folate => Tetrahydrofolate. Tetrahydrofolate + 2 NADP+ <=> Folate + 2 NADPH + 2 H+ (R00940, EC 1.5.1.3). Catalysed by dihydrofolate reductase: CEW89_08125.
- Folate <=> Dihydrofolate. Dihydrofolate + NAD+ <=> Folate + NADH + H+ (R02235, EC 1.5.1.3). Catalysed by dihydrofolate reductase: CEW89_08125.
- Folate <=> Dihydrofolate. Dihydrofolate + NADP+ <=> Folate + NADPH + H+ (R02236, EC 1.5.1.3). Catalysed by dihydrofolate reductase: CEW89_08125.

[Other genes on the map]
- gcvP (CEW89_16620): glycine dehydrogenase (aminomethyl-transferring) [K00281; EC 1.4.4.2]
- lpdA (CEW89_05910): dihydrolipoyl dehydrogenase [K00382; EC 1.8.1.4]
- lpdA (CEW89_06780): dihydrolipoyl dehydrogenase [K00382; EC 1.8.1.4]
- CEW89_08800: dihydrolipoyl dehydrogenase [K00382; EC 1.8.1.4]
- lpdA (CEW89_10160): dihydrolipoyl dehydrogenase [K00382; EC 1.8.1.4]
- gcvH (CEW89_16615): glycine cleavage system protein H [K02437]

[Modules complete in this genome]
- Glycine cleavage system (M00621)
